Butanoate metabolism - Staphylococcus hsinchuensis
KEGG pathway shsi00650
Organism: Staphylococcus hsinchuensis (Prokaryotes > Bacteria > Bacilli > Staphylococcus)
The steps and any description are KEGG's general ones. This genome's genes are matched to them by orthology.
Only part of this genome's gene assignments is listed here.
Class: Metabolism > Carbohydrate metabolism

Reactions:
- Succinate <=> Fumarate. Quinone + Succinate <=> Hydroquinone + Fumarate (R02164, EC 1.3.5.1). Catalysed by succinate dehydrogenase flavoprotein subunit: sdhA (QQM35_07040); succinate dehydrogenase iron-sulfur subunit: sdhB (QQM35_07045).
- Pyruvate => (S)-2-Acetolactate. (S)-2-Acetolactate + CO2 <=> 2 Pyruvate (R00226, EC 2.2.1.6). Catalysed by acetolactate synthase I/II/III large subunit: ilvB (QQM35_10950); acetolactate synthase I/III small subunit: ilvN (QQM35_10955).
- (S)-2-Acetolactate => (R)-Acetoin. (S)-2-Acetolactate <=> (R)-Acetoin + CO2 (R02948, EC 4.1.1.5). Catalysed by acetolactate decarboxylase: budA (QQM35_01830).
- (S)-3-Hydroxybutanoyl-CoA <=> Acetoacetyl-CoA. (S)-3-Hydroxybutanoyl-CoA + NAD+ <=> Acetoacetyl-CoA + NADH + H+ (R01975, EC 1.1.1.35). Catalysed by 3-hydroxyacyl-CoA dehydrogenase: QQM35_03390.
